MapMan bin: Amino acid metabolism > biosynthesis > glutamate family > histidine > imidazoleglycerol-phosphate dehydratase
Species: Triticum aestivum
Database: MapMan bin assignment (PLAZA 5.0)
Identifier: 4.1.1.2.6
Parent bin: Amino acid metabolism > biosynthesis > glutamate family > histidine

Genes assigned to this bin (3):
- LOC123046726 (imidazoleglycerol-phosphate dehydratase 2, chloroplastic)
- LOC123190436 (imidazoleglycerol-phosphate dehydratase 3, chloroplastic)
- LOC543224 (imidazoleglycerol-phosphate dehydratase 1, chloroplastic-like)
